One subsystem of Path2Models BMID000000141967, a genome-scale metabolic model of Aedes aegypti: 18 reactions and 11 genes.
The model assigns no subsystems; reactions are grouped by the KEGG pathway of their KEGG reaction, so a group may be only a fragment of its pathway. Arrows are two-way because the pipeline did not curate directions.

1. S-adenosyl-L-methionine:3-Polyprenyl-4,5-dihydroxylate 5-O-methyltransferase, EC 2.1.1.114
   S-adenosyl-L-homocysteine + 3-Polyprenyl-4-hydroxy-5-methoxybenzoate ⇌ S-adenosyl-L-methionine + 3-Polyprenyl-4,5-dihydroxybenzoate  (intracellular)
   Genes: AaeL_AAEL004804

2. S-adenosyl-L-methionine:3-hexaprenyl-4,5-dihydroxylate O-methyltransferase, EC 2.1.1.114
   H(+) + S-adenosyl-L-homocysteine + 3-all-trans-hexaprenyl-4-hydroxy-5-methoxybenzoate ⇌ S-adenosyl-L-methionine + 3-all-trans-hexaprenyl-4,5-dihydroxybenzoate  (intracellular)
   Genes: AaeL_AAEL004804

3. R08774, EC 2.1.1.201
   S-adenosyl-L-homocysteine + 2-Polyprenyl-3-methyl-6-methoxy-1,4-benzoquinone ⇌ S-adenosyl-L-methionine + 2-Polyprenyl-6-methoxy-1,4-benzoquinone  (intracellular)
   Genes: AaeL_AAEL000178

4. R08773, EC 1.14.13.-
   H2O + 2-Polyprenyl-6-methoxy-1,4-benzoquinone ⇌ dioxygen + 2-Polyprenyl-6-methoxyphenol  (intracellular)
   Genes: AaeL_AAEL004180

5. 4-Hydroxyphenylpyruvate:oxygen oxidoreductase (hydroxylating,decarboxylating), EC 1.13.11.27
   CO(2) + homogentisate ⇌ 3-(4-hydroxyphenyl)pyruvate + dioxygen  (intracellular)
   Genes: AaeL_AAEL010442 or AaeL_AAEL014600

6. L-tyrosine:2-oxoglutarate aminotransferase, EC 2.6.1.1, 2.6.1.5, 2.6.1.57, 2.6.1.9
   2-oxoglutarate + L-tyrosine zwitterion ⇌ 3-(4-hydroxyphenyl)pyruvate + L-glutamate  (intracellular)
   Genes: AaeL_AAEL008963 or AaeL_AAEL002399 or AaeL_AAEL012579

7. R04982, EC 1.14.13.-
   H2O + 2-hexaprenyl-6-methoxy-1,4-benzoquinone ⇌ dioxygen + 2-hexaprenyl-6-methoxyphenol  (intracellular)
   Genes: AaeL_AAEL004180

8. R08775, EC 1.14.13.-
   H2O + NADP(+) + 2-Polyprenyl-3-methyl-5-hydroxy-6-methoxy-1,4-benzoquinone ⇌ H(+) + dioxygen + NADPH + 2-Polyprenyl-3-methyl-6-methoxy-1,4-benzoquinone  (intracellular)
   Genes: AaeL_AAEL011379

9. R04984, EC 1.14.13.-
   H(+) + H2O + NADP(+) + 2-Hexaprenyl-3-methyl-5-hydroxy-6-methoxy-1,4-benzoquinone ⇌ H(+) + dioxygen + NADPH + 2-Hexaprenyl-3-methyl-6-methoxy-1,4-benzoquinone  (intracellular)
   Genes: AaeL_AAEL011379

10. R04983, EC 2.1.1.201
   H(+) + S-adenosyl-L-homocysteine + 2-Hexaprenyl-3-methyl-6-methoxy-1,4-benzoquinone ⇌ S-adenosyl-L-methionine + 2-hexaprenyl-6-methoxy-1,4-benzoquinone  (intracellular)
   Genes: AaeL_AAEL000178

11. R08781, EC 2.1.1.114, 2.1.1.64
   S-adenosyl-L-homocysteine + Ubiquinone ⇌ S-adenosyl-L-methionine + 2-Polyprenyl-3-methyl-5-hydroxy-6-methoxy-1,4-benzoquinone  (intracellular)
   Genes: AaeL_AAEL004804

12. S-adenosyl-L-methionine:2-hexaprenyl-3-methyl-5-hydroxy-6-methoxy-1,4-benzoquinone 3-O-methyltransferase, EC 2.1.1.114
   Ubiquinone-6 + S-adenosyl-L-homocysteine ⇌ S-adenosyl-L-methionine + 2-Hexaprenyl-3-methyl-5-hydroxy-6-methoxy-1,4-benzoquinone  (intracellular)
   Genes: AaeL_AAEL004804

13. S-adenosyl-L-methionine:2-nonaprenyl-3-methyl-5-hydroxy-6-methoxy-1,4-benzoquinone 3-O-methyltransferase, EC 2.1.1.64
   H(+) + S-adenosyl-L-homocysteine + Ubiquinone-9 ⇌ S-adenosyl-L-methionine + 3-demethylubiquinone-9  (intracellular)
   Genes: AaeL_AAEL004804

14. peptidyl-glutamate 4-carboxylase (2-methyl-3-phytyl-1,4-naphthoquinone-epoxidizing), EC 4.1.1.90
   H2O + 2,3-epoxyphylloquinone + Gla protein ⇌ CO(2) + phyllohydroquinone + dioxygen + Gla protein precursor  (intracellular)
   Genes: AaeL_AAEL002622

15. peptidyl-glutamate 4-carboxylase (menaquinone-epoxidizing), EC 4.1.1.90
   H2O + Gla protein + 2,3-Epoxymenaquinone ⇌ CO(2) + dioxygen + Menaquinol + Gla protein precursor  (intracellular)
   Genes: AaeL_AAEL002622

16. Polyisopentenylpyrolinate:4-hydroxybenzoate nonaprenyltransferase, EC 2.5.1.-, 2.5.1.39
   H(+) + diphosphate(3-) + 4-Hydroxy-3-polyprenylbenzoate ⇌ 4-hydroxybenzoate + all-trans-Polyprenyl diphosphate  (intracellular)
   Genes: AaeL_AAEL011249

17. R05616, EC 2.5.1.-, 2.5.1.39
   all-trans-Hexaprenyl diphosphate + 4-hydroxybenzoate ⇌ diphosphate(3-) + 3-hexaprenyl-4-hydroxybenzoate  (intracellular)
   Genes: AaeL_AAEL011249

18. solanesyl-diphosphate:4-hydroxybenzoate nonaprenyltransferase, EC 2.5.1.39
   H(+) + diphosphate(3-) + nonaprenyl-4-hydroxybenzoate ⇌ 4-hydroxybenzoate + Solanesyl diphosphate  (intracellular)
   Genes: AaeL_AAEL011249

Genes: AaeL_AAEL011249, AaeL_AAEL004804, AaeL_AAEL010442, AaeL_AAEL014600, AaeL_AAEL008963, AaeL_AAEL002399, AaeL_AAEL012579, AaeL_AAEL004180, AaeL_AAEL000178, AaeL_AAEL011379, AaeL_AAEL002622

Subsystem: Ubiquinone and other terpenoid-quinone biosynthesis